Isopentenyl diphosphate biosynthesis via DXP pathway in Clostridium taeniosporum

Class: Isoprenoid biosynthesis. Proteins placed by automatic annotation (unreviewed entries).

Sub-pathway: isopentenyl diphosphate from 1-deoxy-D-xylulose 5-phosphate
Step 1 of 6: 1-deoxy-D-xylulose-5-phosphate reductoisomerase (EC 1.1.1.267). Genes: dxr (BGI42_05805, A0A1D7XIW3)
  2-C-methyl-D-erythritol 4-phosphate + NADP(+) = 1-deoxy-D-xylulose 5-phosphate + NADPH + H(+) [RHEA:13717]
Step 2 of 6: 2-C-methyl-D-erythritol 4-phosphate cytidylyltransferase (EC 2.7.7.60). Genes: ispD (BGI42_00960, A0A1D7XH05)
  2-C-methyl-D-erythritol 4-phosphate + CTP + H(+) = 4-CDP-2-C-methyl-D-erythritol + diphosphate [RHEA:13429]
Step 3 of 6: 4-(cytidine 5'-diphospho)-2-C-methyl-D-erythritol kinase (EC 2.7.1.148). Genes: ispE (BGI42_02125, A0A1D7XHH9)
  4-CDP-2-C-methyl-D-erythritol + ATP = 4-CDP-2-C-methyl-D-erythritol 2-phosphate + ADP + H(+) [RHEA:18437]
Step 4 of 6: 2-C-methyl-D-erythritol 2,4-cyclodiphosphate synthase (EC 4.6.1.12). Genes: ispF (BGI42_01580, A0A1D7XGL2)
  4-CDP-2-C-methyl-D-erythritol 2-phosphate = 2-C-methyl-D-erythritol 2,4-cyclic diphosphate + CMP [RHEA:23864]
Step 5 of 6: (E)-4-hydroxy-3-methylbut-2-enyl-diphosphate synthase (flavodoxin) (EC 1.17.7.3). Genes: ispG (BGI42_05815, A0A1D7XIY8)
  (2E)-4-hydroxy-3-methylbut-2-enyl diphosphate + oxidized [flavodoxin] + H2O + 2 H(+) = 2-C-methyl-D-erythritol 2,4-cyclic diphosphate + reduced [flavodoxin] [RHEA:43604]
Step 6 of 6: 4-hydroxy-3-methylbut-2-enyl diphosphate reductase (EC 1.17.7.4). Genes: ispH (BGI42_07640, A0A1D7XJU9)
  dimethylallyl diphosphate + 2 oxidized [2Fe-2S]-[ferredoxin] + H2O = (2E)-4-hydroxy-3-methylbut-2-enyl diphosphate + 2 reduced [2Fe-2S]-[ferredoxin] + 2 H(+) [RHEA:24825]
  isopentenyl diphosphate + 2 oxidized [2Fe-2S]-[ferredoxin] + H2O = (2E)-4-hydroxy-3-methylbut-2-enyl diphosphate + 2 reduced [2Fe-2S]-[ferredoxin] + 2 H(+) [RHEA:24488]
